Organism: Equus caballus

Ligands in cell-cell communication lists:
FGF23: listed by ConnectomeDB2025; inferred from the human pair; PMID 30605400

Receptor: KL